L-alanine degradation via transaminase pathway in Plasmodiophora brassicae

Class: Amino-acid degradation. Proteins placed by automatic annotation (unreviewed entries).

Other members. Genes: PBRA_004687 (A0A0G4ILJ7)
